Tetrahydrofolate biosynthesis in Methylotuvimicrobium alcaliphilum 20Z

Class: Cofactor biosynthesis. Proteins placed by automatic annotation (unreviewed entries).

Sub-pathway: 2-amino-4-hydroxy-6-hydroxymethyl-7,8-dihydropteridine diphosphate from 7,8-dihydroneopterin triphosphate
Step 3 of 4: dihydroneopterin aldolase (EC 4.1.2.25); 7,8-dihydroneopterin epimerase (EC 5.1.99.8). Genes: folB (MEALZ_0086, G4SUG4)
  7,8-dihydroneopterin = 6-hydroxymethyl-7,8-dihydropterin + glycolaldehyde [RHEA:10540]
  7,8-dihydroneopterin = 7,8-dihydromonapterin [RHEA:45328]

Sub-pathway: 7,8-dihydrofolate from 2-amino-4-hydroxy-6-hydroxymethyl-7,8-dihydropteridine diphosphate and 4-aminobenzoate
Step 1 of 2: dihydropteroate synthase (EC 2.5.1.15). Genes: sul (MEALZ_1627, G4SZH4)
  (7,8-dihydropterin-6-yl)methyl diphosphate + 4-aminobenzoate = 7,8-dihydropteroate + diphosphate [RHEA:19949]
Step 2 of 2: tetrahydrofolate synthase (EC 6.3.2.17); dihydrofolate synthase (EC 6.3.2.12). Genes: folC (MEALZ_1486, G4SYI8)
  (6S)-5,6,7,8-tetrahydrofolyl-(gamma-L-Glu)(n) + L-glutamate + ATP = (6S)-5,6,7,8-tetrahydrofolyl-(gamma-L-Glu)(n+1) + ADP + phosphate + H(+) [RHEA:10580]
  7,8-dihydropteroate + L-glutamate + ATP = 7,8-dihydrofolate + ADP + phosphate + H(+) [RHEA:23584]
  (6R)-5,10-methylenetetrahydrofolyl-(gamma-L-Glu)(n) + L-glutamate + ATP = (6R)-5,10-methylenetetrahydrofolyl-(gamma-L-Glu)(n+1) + ADP + phosphate + H(+) [RHEA:51912]
  10-formyltetrahydrofolyl-(gamma-L-Glu)(n) + L-glutamate + ATP = 10-formyltetrahydrofolyl-(gamma-L-Glu)(n+1) + ADP + phosphate + H(+) [RHEA:51904]

Sub-pathway: 5,6,7,8-tetrahydrofolate from 7,8-dihydrofolate
Step 1 of 1: dihydrofolate reductase (EC 1.5.1.3). Genes: dfrA (MEALZ_3832, G4SZ30)
  (6S)-5,6,7,8-tetrahydrofolate + NADP(+) = 7,8-dihydrofolate + NADPH + H(+) [RHEA:15009]

Not placed at a step:
Other members. Genes: MEALZ_0085 (G4SUG3), folK (MEALZ_0668, G4T0T3)
